Organism: Paenibacillus anaericanus. Proteins placed by automatic annotation (unreviewed entries).

Member: thymidylate synthase (EC 2.1.1.45). Genes: thyA (EJP82_02770, A0A3S1CB76)
  dUMP + (6R)-5,10-methylene-5,6,7,8-tetrahydrofolate = 7,8-dihydrofolate + dTMP [RHEA:12104]

Pathway: dTTP biosynthesis (pyrimidine metabolism) in Paenibacillus anaericanus.
